Sec pathway in Gelria Kuro-4

Genome GCF_019668485.1 (Clostridia); 7 of 9 orthologous groups present.

- SecA, Preprotein translocase subunit SecA (COG0653): K5554_RS11420 (WP_221038588.1, 882 aa)
- SecE, Preprotein translocase subunit SecE (COG0690): K5554_RS00040 (WP_221039137.1, 72 aa)
- SecG, Protein translocase subunit SecG (COG1314): K5554_RS12780 (WP_221038839.1, 74 aa)
- SecY, Preprotein translocase subunit SecY (COG0201): K5554_RS05395 (WP_221040116.1, 420 aa)
- Srp, Signal recognition particle GTPase Srp/Ffh (COG0541): K5554_RS07890 (WP_221037967.1, 445 aa)
- FtsY, Signal recognition particle GTPase FtsY (COG0552): K5554_RS07880 (WP_221037965.1, 308 aa)
- YidC, Membrane protein insertase Oxa1/YidC/SpoIIIJ (COG0706): K5554_RS02745 (WP_221039620.1, 212 aa)
Not found in this genome: SecB (COG1952), Oxa1 (COG1422)
